Glutamine biosynthesis in Paenalkalicoccus suaedae M4U3P1

Genome GCF_006965545.2 (Bacilli); 6 of 6 orthologous groups present.

- GdhA, Glutamate dehydrogenase (COG0334; EC 1.4.1.2;EC 1.4.1.4): FLK61_RS03385 (WP_176008126.1, 468 aa), FLK61_RS08335 (WP_176009014.1, 365 aa), FLK61_RS08820 (WP_176009102.1, 420 aa)
- GlnA, Glutamine synthetase (COG0174; EC 6.3.1.2): FLK61_RS10350 (WP_176009387.1, 445 aa)
- GltB1, Glutamate synthase domain 1 (COG0067; EC 1.4.1.13): FLK61_RS18915 (WP_176010897.1, 1530 aa)
- GltB2, Glutamate synthase domain 2 (COG0069; EC 1.4.1.13): FLK61_RS18915 (WP_176010897.1, 1530 aa)
- GltB3, Glutamate synthase domain 3 (COG0070; EC 1.4.1.13): FLK61_RS18915 (WP_176010897.1, 1530 aa)
- GltD, NADPH-dependent glutamate synthase small chain (COG0493; EC 1.4.1.13): FLK61_RS18910 (WP_176010896.1, 495 aa)
